Chromatin organisation > nucleosome remodeling > SWI/SNF chromatin remodeling complexes > plant-specific components
Lotus japonicus, MapMan bin assignment (MapMan store resource 543)

Identifier: 12.4.1.3
Parent bin: Chromatin organisation > nucleosome remodeling > SWI/SNF chromatin remodeling complexes
Child terms with annotated genes: Chromatin organisation > nucleosome remodeling > SWI/SNF chromatin remodeling complexes > plant-specific components > component LFR (1); Chromatin organisation > nucleosome remodeling > SWI/SNF chromatin remodeling complexes > plant-specific components > component G2481-1 (2); Chromatin organisation > nucleosome remodeling > SWI/SNF chromatin remodeling complexes > plant-specific components > component DSSP-related (2); Chromatin organisation > nucleosome remodeling > SWI/SNF chromatin remodeling complexes > plant-specific components > component LUH (5)

Chromatin organisation > nucleosome remodeling > SWI/SNF chromatin remodeling complexes > plant-specific components > component LFR (1):
lotjagi6g1v0001300

Chromatin organisation > nucleosome remodeling > SWI/SNF chromatin remodeling complexes > plant-specific components > component G2481-1 (2):
- lotjagi2g1v0422300_lc
- lotjagi4g1v0202100

Chromatin organisation > nucleosome remodeling > SWI/SNF chromatin remodeling complexes > plant-specific components > component DSSP-related (2):
lotjagi1g1v0189800, lotjagi4g1v0253700

Chromatin organisation > nucleosome remodeling > SWI/SNF chromatin remodeling complexes > plant-specific components > component LUH (5):
lotjagi1g1v0388300 lotjagi4g1v0265000 lotjagi1g1v0199000 lotjagi5g1v0062500 lotjagi1g1v0586100
